Pathway: potassium channel inhibitors pharmacodynamics pathway
Species: Chinchilla lanigera
Database: Rat Genome Database Pathway Ontology annotations
Description: The pathway of anti-diabetic drugs-target interaction and of the biochemical or physiological responses to them. Repaglinide, nateglinide and sulfonylurea are used as inhibitors of ATP-dependent potassium channel. By blocking the channel they stimulate insulin secretion to lower blood glucose level. Genetic variations can cause differences in the response of the organism to the drug.
Identifier: PW:0000725
Parent terms: is a anti-diabetic drug pathway
Evidence codes: ISO sequence orthology

Genes annotated directly: ISO from SMPDB (6):
Abcc8, Cacna1a, Cacna2d2, Cacnb1, Ins, Slc2a2
